Organism: Amycolatopsis balhimycina DSM 5908. Proteins placed by automatic annotation (unreviewed entries).

Member: anhydro-N-acetylmuramic acid kinase (EC 2.7.1.170). Genes: anmK (DMA12_17260, A0A428WLT7)
  1,6-anhydro-N-acetyl-beta-muramate + ATP + H2O = N-acetyl-D-muramate 6-phosphate + ADP + H(+) [RHEA:24952]

Pathway: peptidoglycan recycling (cell wall biogenesis) in Amycolatopsis balhimycina DSM 5908.
